L-proline degradation into L-glutamate in Teichococcus rhizosphaerae

Class: Amino-acid degradation. Proteins placed by automatic annotation (unreviewed entries).

Sub-pathway: L-glutamate from L-proline
Step 2 of 2: L-glutamate gamma-semialdehyde dehydrogenase (EC 1.2.1.88); proline dehydrogenase (EC 1.5.5.2). Genes: putA (CR162_08270, A0A2C6Y3T7)
  L-glutamate 5-semialdehyde + NAD(+) + H2O = L-glutamate + NADH + 2 H(+) [RHEA:30235]
  L-proline + a quinone = (S)-1-pyrroline-5-carboxylate + a quinol + H(+) [RHEA:23784]
